L-proline degradation into L-glutamate in Halorhodospira halophila SL1

Class: Amino-acid degradation. Proteins placed by automatic annotation (unreviewed entries).

Sub-pathway: L-glutamate from L-proline
Step 2 of 2: L-glutamate gamma-semialdehyde dehydrogenase (EC 1.2.1.88); proline dehydrogenase (EC 1.5.5.2). Genes: Hhal_0555 (A1WUH9)
  L-glutamate 5-semialdehyde + NAD(+) + H2O = L-glutamate + NADH + 2 H(+) [RHEA:30235]
  L-proline + a quinone = (S)-1-pyrroline-5-carboxylate + a quinol + H(+) [RHEA:23784]
